L-serine biosynthesis in Candidatus Rhodobacter oscarellae

Class: Amino-acid biosynthesis. Proteins placed by automatic annotation (unreviewed entries).

Sub-pathway: L-serine from 3-phospho-D-glycerate
Step 1 of 3: phosphoglycerate dehydrogenase (EC 1.1.1.95). Genes: AIOL_003908 (A0A0J9E872)
  (2R)-3-phosphoglycerate + NAD(+) = 3-phosphooxypyruvate + NADH + H(+) [RHEA:12641]
Step 2 of 3: phosphoserine transaminase (EC 2.6.1.52). Genes: AIOL_003907 (A0A0J9E866)
  O-phospho-L-serine + 2-oxoglutarate = 3-phosphooxypyruvate + L-glutamate [RHEA:14329]
Step 3 of 3: phosphoserine phosphatase (EC 3.1.3.3). Genes: AIOL_003906 (A0A0J9E860)
  O-phospho-L-serine + H2O = L-serine + phosphate [RHEA:21208]
  O-phospho-D-serine + H2O = D-serine + phosphate [RHEA:24873]
